A KEGG organism pathway
Organism: Paenibacillus sophorae (Prokaryotes > Bacteria > Bacilli > Paenibacillus)
Derived from the reference map by orthology, which does not show that the pathway is active here.

Reaction sequence 1
Step 1: Acetyl-CoA <=> Acetyl phosphate. Acetyl-CoA + Orthophosphate <=> CoA + Acetyl phosphate (R00230, EC 2.3.1.8). Catalysed by putative phosphotransacetylase: KP014_19430.
Step 2: Acetyl phosphate <=> Acetate. ATP + Acetate <=> ADP + Acetyl phosphate (R00315, EC 2.7.2.1). Catalysed by acetate kinase: KP014_22085.

Reaction sequence 2 (genes listed for only part of it)
Step 1: Acetyl-CoA => Pyruvate. 2 Reduced ferredoxin + Acetyl-CoA + CO2 + 2 H+ <=> 2 Oxidized ferredoxin + Pyruvate + CoA (R01196, EC 1.2.7.1). Catalysed by pyruvate ferredoxin oxidoreductase alpha subunit: KP014_19380; pyruvate ferredoxin oxidoreductase gamma subunit: KP014_19385.
Step 2: Pyruvate => Phosphoenolpyruvate. ATP + Pyruvate + Orthophosphate <=> AMP + Phosphoenolpyruvate + Diphosphate (R00206, EC 2.7.9.1). Catalysed by pyruvate, orthophosphate dikinase: ppdK (KP014_08800).
Step 3: Phosphoenolpyruvate => Oxaloacetate. Orthophosphate + Oxaloacetate <=> H2O + Phosphoenolpyruvate + CO2 (R00345, EC 4.1.1.31). Catalysed by phosphoenolpyruvate carboxylase: ppc (KP014_27965).
Step 4: Oxaloacetate => (S)-Malate. Reaction R00342. No gene is listed for this step.
Step 5: (S)-Malate <=> Fumarate. (S)-Malate <=> Fumarate + H2O (R01082, EC 4.2.1.2). Catalysed by fumarate hydratase, class I: KP014_12380; fumarate hydratase, class II: fumC (KP014_11325).
Step 6: Fumarate <=> Succinate. Quinone + Succinate <=> Hydroquinone + Fumarate (R02164, EC 1.3.5.1). Catalysed by succinate dehydrogenase flavoprotein subunit: sdhA (KP014_25970); succinate dehydrogenase iron-sulfur subunit: sdhB (KP014_25965); succinate dehydrogenase cytochrome b subunit: KP014_25975.
Step 7: Succinate => Succinyl-CoA. ATP + Succinate + CoA <=> ADP + Orthophosphate + Succinyl-CoA (R00405, EC 6.2.1.5). Catalysed by succinyl-CoA synthetase alpha subunit: sucD (KP014_19925); succinyl-CoA synthetase beta subunit: sucC (KP014_19930).
Step 8: Succinyl-CoA => 2-Oxoglutarate. Reaction R01197. No gene is listed for this step.
Step 9: 2-Oxoglutarate => Isocitrate. Isocitrate + NADP+ <=> 2-Oxoglutarate + CO2 + NADPH + H+ (R00267, EC 1.1.1.42). Catalysed by isocitrate dehydrogenase: icd (KP014_12335).
Step 10: Isocitrate => cis-Aconitate. Isocitrate <=> cis-Aconitate + H2O (R01900, EC 4.2.1.3). Catalysed by aconitate hydratase: acnA (KP014_06450).
Step 11: cis-Aconitate => Citrate. Citrate <=> cis-Aconitate + H2O (R01325, EC 4.2.1.3). Catalysed by aconitate hydratase: acnA.
Step 12: Citrate => (3S)-Citryl-CoA. Reaction R01322. No gene is listed for this step.
Step 13: (3S)-Citryl-CoA => Oxaloacetate + Acetyl-CoA. Reaction R00354. No gene is listed for this step.

Reaction sequence 3 (genes listed for only part of it)
Step 1: CO2 => CO. CO + H2O + 2 Oxidized ferredoxin <=> CO2 + 2 Reduced ferredoxin + 2 H+ (R07157, EC 1.2.7.4). Catalysed by anaerobic carbon-monoxide dehydrogenase catalytic subunit: cooS (KP014_17220).
Step 2: From the substrate of step 1: CO2 => Formate. CO2 + Hydrogen <=> Formate (R12754, EC 1.17.98.5). Catalysed by formate dehydrogenase (hydrogenase) / hydrogen-dependent carbon dioxide reductase: fdhF (KP014_16745); iron hydrogenase HydA2: KP014_16755; FeS-containing electron transfer protein: KP014_16750, KP014_16760.
Step 3: Formate + Tetrahydrofolate => 10-Formyltetrahydrofolate. Tetrahydrofolate + Formate + ATP <=> ADP + Orthophosphate + 10-Formyltetrahydrofolate (R00943, EC 6.3.4.3). Catalysed by formate--tetrahydrofolate ligase: KP014_01275.
Step 4: 10-Formyltetrahydrofolate => 5,10-Methenyltetrahydrofolate. 5,10-Methenyltetrahydrofolate + H2O <=> 10-Formyltetrahydrofolate + H+ (R01655, EC 3.5.4.9). Catalysed by methylenetetrahydrofolate dehydrogenase (NADP+) / methenyltetrahydrofolate cyclohydrolase: KP014_20985, folD (KP014_23030).
Step 5: 5,10-Methenyltetrahydrofolate => 5,10-Methylenetetrahydrofolate. 5,10-Methylenetetrahydrofolate + NADP+ <=> 5,10-Methenyltetrahydrofolate + NADPH (R01220, EC 1.5.1.5). Catalysed by methylenetetrahydrofolate dehydrogenase (NADP+) / methenyltetrahydrofolate cyclohydrolase: KP014_20985, folD.
Step 6: 5,10-Methylenetetrahydrofolate => 5-Methyltetrahydrofolate. Reaction R07168. No gene is listed for this step.
Step 7: CO + 5-Methyltetrahydrofolate => Tetrahydrofolate + Acetyl-CoA. Reaction R02289 then R08433 or R10243. No gene is listed for this step.

Further reactions
- Acetyl-CoA => Malonyl-CoA. ATP + Acetyl-CoA + HCO3- <=> ADP + Orthophosphate + Malonyl-CoA (R00742, EC 6.4.1.2). Catalysed by acetyl-CoA carboxylase, biotin carboxylase subunit: accC (KP014_23055); acetyl-CoA carboxylase carboxyl transferase subunit alpha: KP014_12300; acetyl-CoA carboxylase carboxyl transferase subunit beta: accD (KP014_12295); acetyl-CoA carboxylase biotin carboxyl carrier protein: accB (KP014_23060).
- Acetate => Acetyl-CoA. ATP + Acetate + CoA <=> AMP + Diphosphate + Acetyl-CoA (R00235, EC 6.2.1.1). Catalysed by acetyl-CoA synthetase: KP014_07485, acsA (KP014_15775).

Name of this pathway: Carbon fixation pathways in prokaryotes - Paenibacillus sophorae
KEGG pathway psop00720
Class: Metabolism > Energy metabolism

Modules complete in this genome
- Phosphate acetyltransferase-acetate kinase pathway, acetyl-CoA => acetate (M00579)
